Pathway: Aminobenzoate degradation - Tolumonas auensis
KEGG pathway tau00627
Organism: Tolumonas auensis (Prokaryotes > Bacteria > other Gammaproteobacteria > Tolumonas)
Projected from a reference pathway through KEGG orthologs, so not all of it need apply to this organism.
Class: Metabolism > Xenobiotics biodegradation and metabolism

## Reactions
- Benzoyl phosphate => Benzoate. Benzoyl phosphate + H2O <=> Benzoate + Orthophosphate (R01421, EC 3.6.1.7). Catalysed by acylphosphatase: Tola_0130.
- Phenol => 4-Hydroxybenzoate. 4-Hydroxybenzoate <=> Phenol + CO2 (R01238, EC 4.1.1.61). Catalysed by flavin prenyltransferase: Tola_2539.
- Benzamide => Benzoate. Benzamide + H2O <=> Benzoate + Ammonia (R05590, EC 3.5.1.4). Catalysed by amidase: Tola_1958.
